Organism: Tarenaya hassleriana
Source: PlantRegMap (part 2 of 3)
Method: promoter scan with the factor's binding motif, no further support

Genes with the motif in their promoter, continued:
LOC104811915 LOC104818170 LOC104812064 LOC104813612 LOC104815045 LOC104826454 LOC104824219 LOC104817583 LOC104820997 LOC104811355 LOC104827165 LOC104804482 LOC104804575 LOC104805488 LOC104814981 LOC104818939 LOC104811799 LOC104816482 LOC104810798 LOC104807535 LOC104825450 LOC104800116 LOC104823323 LOC104814764 LOC104799459
LOC104819272 LOC104814923 LOC104802993 LOC104820903 LOC104826462 LOC104804859 LOC104827420 LOC104811373 LOC104799270 LOC104805763 LOC104801845 LOC104799524 LOC104810851 LOC104815185 LOC104816470 LOC104814710 LOC104812924 LOC104815856 TRNAY-GUA LOC104803640 LOC104812915 LOC104820504 LOC104814044 LOC104814590 LOC104822555
LOC104808363 LOC104806960 LOC104818483 LOC104811635 LOC104816446 LOC104808479 LOC104821628 LOC104814015 LOC104815855 LOC104809243 LOC104819470 LOC104819602 LOC104813514 LOC104824840 LOC104823438 LOC104826423 LOC104825185 LOC104800831 LOC104824547 LOC104812368 LOC104802573 LOC104803534 LOC104799670 LOC104820866 LOC104800714
LOC104821041 LOC104822447 LOC104811341 LOC104808606 LOC104808207 LOC104814514 LOC104820241 LOC104802317 LOC104809209 LOC104823403 LOC104817862 LOC104801504 LOC104823884 LOC104817266 LOC104818290 LOC104819612 LOC104803225 LOC104810020 LOC104818741 LOC104799560 LOC104799104 LOC104809445 LOC104798881 LOC104826294 LOC104824533
LOC104809969 LOC104801139 LOC104821578 LOC104807029 LOC104800212 LOC104818445 LOC104821916 LOC104806300 LOC104818435 LOC104804900 LOC104824088 LOC104825870 LOC104811882 LOC104815380 LOC104815499 LOC104808974 LOC104801490 LOC104819616 LOC104827311 LOC104810022 LOC104800396 LOC104825820 LOC104825620 LOC104821177 LOC104802731
LOC104817873 LOC104810604 LOC104825761 LOC104817287 LOC104812243 LOC104813265 LOC104827522 LOC104808787 LOC104820092 LOC104817871 LOC104819776 LOC104812505 LOC104818330 LOC104810450 LOC104817986 LOC104817883 LOC104824211 LOC104806216 LOC104820570 LOC104826595 LOC104802756 LOC104815776 LOC104822593 LOC104810819 LOC104800944
LOC104826215 LOC104814052 LOC104820742 LOC104818296 LOC104811480 LOC104808063 LOC104812489 LOC104816207 LOC104816739 LOC104803419 LOC104800159 LOC104810445 LOC104822214 LOC104811214 LOC104803834 LOC104805997 LOC104818455 LOC104826093 LOC104808938 LOC104818189 LOC104813416 LOC104805734 LOC104827436 LOC104798496 LOC104818850
LOC104805486 LOC104799856 LOC104798980 LOC104807837 LOC104823992 LOC104827578 LOC104803451 LOC104809417 LOC104810850 LOC104804501 LOC104818017 LOC104798882 LOC104820373 LOC104817124 LOC104806875 LOC104826451 LOC104824351 LOC104808138 LOC104827020 LOC104805921 LOC104821010 LOC104800008 LOC104808300 LOC104798643 LOC104804507
LOC104811222 LOC104810479 LOC104811372 LOC104813906 LOC104815232 LOC104817593 LOC104826925 LOC104817382 LOC104825641 LOC104817498 LOC104807805 LOC104815147 LOC104808453 LOC104812914 LOC104802196 LOC104806344 LOC104819822 LOC104809015 LOC104802340 LOC104800808 LOC104825977 LOC104825825 LOC104820294 LOC104819794 LOC104825194
LOC104807576 LOC104800519 LOC104821487 LOC104809158 LOC104813862 LOC104806690 LOC104827105 LOC104817392 LOC104820554 LOC104803809 LOC104818245 LOC104802563 LOC104825858 LOC104821327 LOC104818946 LOC104809349 LOC104823691 LOC104816224 LOC104823238 LOC104808416 LOC104801341 LOC104804310 LOC104815635 LOC104808513 LOC104820565
LOC104814848 LOC104803090 LOC104798896 LOC104805429 LOC104815298 LOC104799337 LOC104822728 LOC104824784 LOC104813218 LOC104817341 LOC104818704 LOC104800767 LOC104817474 LOC104801807 LOC104809238 LOC104807136 LOC104810437 LOC104818056 LOC104800737 LOC104807301 LOC104823082 LOC104824609 LOC104822711 LOC104820475 LOC104817334
LOC104806706 LOC104810517 LOC104826015 LOC104819284 LOC104825804 LOC104818074 LOC104817114 LOC104826156 LOC104806020 LOC104800830 LOC104814735 LOC104809159 LOC104802299 LOC104807246 LOC104801488 LOC104810156 LOC104803308 LOC104804288 LOC104823603 LOC104810408 LOC104822949 LOC104800793 LOC104823657 LOC104812425 LOC104824961
LOC104825434 LOC104821598 LOC104826035 LOC104807811 LOC104811289 LOC104822693 LOC104825851 LOC104805285 LOC104817726 LOC104824811 LOC104815170 LOC104825425 LOC104818578 LOC104805312 LOC104802365 LOC104824857 LOC104808676 LOC104826586 LOC104820017 LOC104802958 LOC104809690 LOC104812684 LOC104816286 LOC104811046 LOC104804864
LOC104817171 LOC104814532 LOC104807127 LOC104818719 LOC104802693 LOC104812349 LOC104805473 LOC104821824 LOC104826811 LOC104806212 LOC104803775 LOC104817930 LOC104802217 LOC104804973 LOC104817072 LOC104814694 LOC104812061 LOC104809037 LOC104821911 LOC104801326 LOC104811415 LOC104819352 LOC104809563 LOC104812371 LOC104814899
LOC104803241 LOC104800482 LOC104799241 LOC104803647 LOC104801914 LOC104808541 LOC104824479 LOC104802935 LOC104806105 LOC104825676 LOC104801062 LOC104820008 LOC104815650 LOC104819016 LOC104805539 LOC104807102 LOC104824481 LOC104813536 LOC104802883 LOC104818668 LOC104809253 LOC104826302 LOC104825075 LOC104814267 LOC104824882
LOC104809789 LOC104806090 LOC104807767 LOC104813114 LOC104816460 LOC104802530 LOC104809470 LOC104807329 LOC104824528 LOC104814063 LOC104815339 LOC104816746 LOC104809868 LOC104806616 LOC104821383 LOC104826544 LOC104810463 LOC104818604 LOC104813120 LOC104805007 LOC104801208 LOC104804524 LOC104824737 LOC104821409 LOC104806435
LOC104827131 LOC104826101 LOC104822087 LOC104800234 LOC104812465 LOC104798868 LOC104824243 LOC104803422 LOC104805918 LOC104805014 LOC104823719 LOC104819668 LOC104812970 LOC104805391 LOC104823183 LOC104799004 LOC104820936 LOC104816367 LOC104804476 LOC104799548 LOC104809290 LOC104813314 LOC104809116 LOC104824627 LOC104802441
LOC104803243 LOC104805545 LOC104811859 LOC104809439 LOC104826124 LOC104823034 LOC104805937 LOC104816886 LOC104806439 LOC104815512 LOC104823533 LOC104819670 LOC104821212 LOC104820489 LOC104806695 LOC104802418 LOC104825865 LOC104813321 LOC104802338 LOC104815197 LOC104810919 LOC104811056 LOC104802944 LOC104808956 LOC104820044
LOC104798870 LOC104819748 LOC104809436 LOC104817273 LOC104812876 LOC104823387 LOC104820970 LOC104814448 LOC104804696 LOC104817101 LOC104820107 LOC104799211 LOC104818823 LOC104821683 LOC104827443 LOC104806999 LOC104807377 LOC104827559 LOC104822023 LOC104817710 LOC104821344 LOC104799465 LOC104815829 LOC104804158 LOC104808203
LOC104807128 LOC104810715 LOC104811773 LOC104799612 LOC104809255 LOC104804253 LOC104824354 LOC104799724 LOC104825677 LOC104808056 LOC104822240 LOC104810615 LOC104817670 LOC104811126 LOC104812710 LOC104799442 LOC104824069 LOC104808019 LOC104819561 LOC104809210 LOC104807889 LOC104818709 LOC104809593 LOC104804466 LOC104815486
LOC104825381 LOC104809340 LOC104803536 LOC104799410 LOC104812472 LOC104819926 LOC104802827 LOC104801687 LOC104814941 LOC104826113 LOC104818685 LOC104823833 LOC104825788 LOC104806824 LOC104814756 LOC104824378 LOC104799895 LOC104822918 LOC104822528 LOC104811270 LOC104826736 LOC104818849 LOC104813341 LOC104803156 LOC104799045
LOC104826045 LOC104817227 LOC104820509 LOC104814978 LOC104818482 LOC104814200 LOC104816464 LOC104814214 LOC104811823 LOC104802344 LOC104814727 LOC104826927 LOC104821035 LOC104800941 LOC104815922 LOC104802738 LOC104803729 LOC104805663 LOC104816710 LOC104809099 LOC104824331 LOC104810207 LOC104800075 LOC104821077 LOC104825162
LOC104825345 LOC104818127 LOC104814883 LOC104823946 LOC104823965 LOC104826155 LOC104825748 LOC104811492 LOC104810306 LOC104826729 LOC104809750 LOC104825579 LOC104824494 LOC104814347 LOC104816848 LOC104800604 LOC104810368 TRNAR-ACG LOC104800657 LOC104803728 LOC104824238 LOC104809233 LOC104826255 LOC104800247 LOC104821244
LOC104803590 LOC104814556 LOC104812983 LOC104815812 LOC104804351 LOC104825932 LOC104826089 LOC104824347 LOC104820283 LOC104824179 LOC104798655 LOC104821060 LOC104808931 LOC104810981 LOC104827237 LOC104805120 LOC104801526 LOC104806187 LOC104801574 LOC104815273 LOC104816327 LOC104813155 LOC104809060 LOC104815661 LOC104800012
LOC104815638 LOC104807472 LOC104817700 LOC104816034 LOC104801756 LOC104808769 LOC104804409 LOC104809278 LOC104826235 LOC104824132 LOC104799012 LOC104812237 LOC104802195 LOC104804578 LOC104811834 LOC104822497 LOC104826642 LOC104799578 LOC104803497 LOC104817484 LOC104812441 LOC104803057 LOC104820656 LOC104804356 LOC104800820
LOC104826504 LOC104809663 LOC104813732 LOC104800220 LOC104807516 LOC104823872 LOC104827119 LOC104812691 LOC104799099 LOC104810838 LOC104807248 LOC104799026 LOC104824695 LOC104823326 LOC104819175 LOC104809633 LOC104814183 LOC104801274 LOC104807027 LOC104814334 LOC104806717 LOC104815078 LOC104808564 LOC104817543 LOC104798948
LOC104803795 LOC104819963 LOC104801048 LOC104810797 LOC104823309 LOC104823071 LOC104805660 LOC104812849 LOC104822468 LOC104826705 LOC104807607 LOC104808271 LOC104805874 LOC104826829 LOC104803152 LOC104827070 LOC104826916 LOC104820753 LOC104804332 LOC104808679 LOC104821871 LOC104826580 LOC104802540 LOC104802629 LOC104826617
LOC104798384 LOC104818805 LOC104812350 LOC104813239 LOC104808323 LOC104805005 LOC104801843 LOC104827008 LOC104806224 LOC104802381 LOC104808511 LOC104805146 LOC104824046 LOC104799075 LOC104799483 LOC104801653 LOC104826268 LOC104806164 LOC104803940 LOC104820510 LOC104825638 LOC104800223 LOC104815817 LOC104803301 LOC104801777
LOC104800635 LOC104819720 LOC104806611 LOC104807303 LOC104825816 LOC104800191 LOC104827611 LOC104800373 LOC104827221 LOC104811685 LOC104820857 LOC104817192 LOC104803653 LOC104810709 LOC104812836 LOC104819791 LOC104822776 LOC104802891 LOC104810978 LOC104798965 LOC104814531 LOC104819128 LOC104818398 LOC104822694 LOC104818046
LOC104811178 LOC104813678 LOC104821885 LOC104810291 LOC104820800 LOC104810812 LOC104802594 LOC104810209 LOC104822981 LOC104825170 LOC104798691 LOC104826085 LOC104799064 LOC104808930 LOC104805314 LOC104806294 LOC104801828 LOC104801105 LOC104819340 LOC104811774 LOC104801607 LOC104806722 LOC104807768 LOC104811234 LOC104824463
LOC104811189 LOC104815120 LOC104804545 LOC104812212 LOC104810900 LOC104799640 LOC104825805 LOC104814738 LOC104811323 LOC104826453 LOC104827060 LOC104827546 LOC104823173 LOC104816270 LOC104827448 LOC104826723 LOC104808659 LOC104822378 LOC104802088 LOC104800798 LOC104801217 LOC104826309 LOC104817705 LOC104827657 LOC104822345
LOC104808646 LOC104811107 LOC104816747 LOC104826546 LOC104807358 LOC104811093 LOC104802554 LOC104820798 LOC104813523 LOC104811422 LOC104822530 LOC104798621 LOC104818423 LOC104822336 LOC104821397 LOC104816121 LOC104802962 LOC104810246 LOC104819393 LOC104823005 LOC104825485 LOC104814374 LOC104820601 LOC104820127 LOC104799769
LOC104804806 LOC104811644 LOC104807915 LOC104803855 LOC104806766 LOC104802055 LOC104801489 LOC104819413 LOC104804516 LOC104825043 LOC104809040 LOC104816807 LOC104805716 LOC104803217 LOC104810879 LOC104812803 LOC104803159 LOC104823091 LOC104806153 LOC104798722 LOC104809762 LOC104804156 LOC104811401 LOC104798499 LOC104820420
LOC104808810 LOC104815926 LOC104811756 LOC104816193 LOC104800720 LOC104825003 LOC104826815 LOC104825312 LOC104810278 LOC104823679 LOC104802451 LOC104800925 LOC104826548 LOC104809242 LOC104816694 LOC104821922 LOC104812896 LOC104818570 LOC104822988 LOC104822478 LOC104818093 LOC104803843 LOC104813929 LOC104819980 LOC104811652
LOC104808021 LOC104813926 LOC104814091 LOC104814668 LOC104806077 LOC104806015 LOC104815844 LOC104820028 LOC104804426 LOC104803420 LOC104810818 LOC104818794 LOC104808986 LOC104817093 LOC104822411 LOC104804731 LOC104799900 LOC104802126 LOC104820034 LOC104818282 LOC104820103 LOC104827178 LOC104812949 LOC104810185 LOC104809479
LOC104823089 LOC104813745 LOC104823028 LOC104805705 LOC104803982 LOC104806098 LOC104825133 LOC104821381 LOC104816084 LOC104798922 LOC104808250 LOC104816550 LOC104798605 LOC104811344 LOC104803905 LOC104823560 LOC104823996 LOC104801161 LOC104826297 LOC104814469 LOC104803493 LOC104824505 LOC104821936 LOC104821662 LOC104812172
LOC104805290 LOC104820721 LOC104812160 LOC104818773 LOC104820361 LOC104800147 LOC104826810 LOC104818456 LOC104827632 LOC104814089 LOC104821513 LOC104810740 LOC104808886 LOC104808349 LOC104805808 LOC104809608 LOC104812964 LOC104812732 LOC104819717 LOC104814653 LOC104821643 LOC104816382 LOC104818767 LOC104826542 LOC104823437
LOC104800593 LOC104813471 LOC104814534 LOC104805307 LOC104799720 LOC104823376 LOC104804105 LOC104806497 LOC104799908 LOC104817954 LOC104815492 LOC104824229 LOC104806202 LOC104809994 LOC104827056 LOC104810743 LOC104819439 LOC104826307 LOC104800903 LOC104812677 LOC104812434 LOC104804618 LOC104803654 LOC104822387 LOC104821610
LOC104798677 LOC104820749 LOC104826509 LOC104804951 LOC104818030 LOC104822348 LOC104816616 LOC104825006 LOC104811896 LOC104824296 LOC104818465 LOC104815044 LOC104817685 LOC104809348 LOC104825077 LOC104822719 LOC104814927 LOC104826287 LOC104813044 LOC104803757 LOC104808789 LOC104821629 LOC104827079 LOC104804906 LOC104815417
LOC104811643 LOC104820643 LOC104801487 LOC104822734 LOC104806035 LOC104821626 LOC104804526 LOC104807812 LOC104807228 LOC104824177 LOC104821567 LOC104821897 LOC104807661 LOC104815958 LOC104812673 LOC104814768 LOC104825656 LOC104818094 LOC104800911 LOC104810817 LOC104804673 LOC104803011 LOC104818994 LOC104803462 LOC104821367
LOC104818745 LOC104824877 LOC104810272 LOC104816097 LOC104798928 LOC104824879 LOC104809264 LOC104804794 LOC104822614 LOC104805913 LOC104819172 LOC104812000 LOC104801559 LOC104826198 LOC104809179 LOC104821467 LOC104816963 LOC104820052 LOC104802016 LOC104808858 LOC104815485 LOC104799600 LOC104807828 LOC104822543 LOC104819749
LOC104821090 LOC104807798 LOC104822375 LOC104827143 LOC104803762 LOC104825759 LOC104808827 LOC104818631 LOC104804058 LOC104803969 LOC104814885 LOC104806804 LOC104808315 LOC104798346 LOC104806893 LOC104803643 LOC104820298 LOC104803054 LOC104815793 LOC104817289 LOC104825665 LOC104808006 LOC104815029 LOC104826513 LOC104814911
LOC104826581 LOC104812695 LOC104812367 LOC104808904 LOC104821348 LOC104800473 LOC104820309 LOC104802283 LOC104822255 LOC104803988 LOC104798391 LOC104827618 LOC104806478 LOC104801739 TRNAW-CCA LOC104822376 LOC104801386 LOC104827685 LOC104808014 LOC104803008 LOC104804304 LOC104813088 LOC104822519 LOC104811970 LOC104817186
LOC104818143 LOC104799801 LOC104817291 LOC104801013 LOC104827059 LOC104812508 LOC104824309 LOC104811855 LOC104823648 LOC104815694 LOC104808059 LOC104816135 LOC104806087 LOC104816728 LOC104819356 LOC104798433 LOC104820470 LOC104804586 LOC104813479 LOC104805089 LOC104806647 LOC104811638 LOC104826043 LOC104801476 LOC104822053
LOC104815647 LOC104801272 LOC104811811 LOC104827426 LOC104816205 LOC104805532 LOC104818184 LOC104820767 LOC104819398 LOC104802755 LOC104826608 LOC104811068 LOC104808839 LOC104814151 LOC104817043 LOC104802999 LOC104812797 LOC104820586 LOC104821026 LOC104801369 LOC104827531 LOC104804078 LOC104808527 LOC104804824 LOC104807119
LOC104820626 LOC104801509 LOC104802319 LOC104798581 LOC104798968 LOC104822380 LOC104808716 LOC104804887 LOC104799514 LOC104800971 LOC104812600 LOC104816894 LOC104800580 LOC104801849 LOC104806377 LOC104826786 LOC104825951 LOC104800060 LOC104818666 LOC104815987 LOC104803738 LOC104809610 LOC104823025 LOC104821234 LOC104810598
LOC104803984 LOC104810170 LOC104806975 LOC104824663 LOC104803477 LOC104808176 LOC104799799 LOC104803494 LOC104827092 LOC104808364 LOC104825044 LOC104807568 LOC104812403 LOC104815859 LOC104803123 LOC104822253 LOC104811419 LOC104809668 LOC104816407 LOC104819593 LOC104811610 LOC104824968 LOC104816757 LOC104807260 LOC104817787
LOC104825546 LOC104816567 LOC104808850 LOC104822829 LOC104823229 LOC104804342 LOC104801602 LOC104816214 LOC104805810 LOC104798741 LOC104808792 LOC104819447 LOC104812116 LOC104813104 LOC104803921 LOC104823064 LOC104825960 LOC104826354 LOC104805461 LOC104808089 LOC104824600 LOC104811705 LOC104823125 LOC104798600 LOC104808686
LOC104825762 LOC104817673 LOC104819018 LOC104816130 LOC104823308 LOC104802471 LOC104803899 LOC104818677 LOC104798707 LOC104821961 LOC104824328 LOC104820777 LOC104817190 LOC104820786 LOC104823826 LOC104800496 LOC104811156 LOC104817856 LOC104809892 LOC104809922 LOC104823508 LOC104819227 LOC104820778 LOC104817831 LOC104826575
LOC104799954 LOC104818309 LOC104819655 LOC104801276 LOC104807978 LOC104825109 LOC104825383 LOC104810932 LOC104810379 LOC104798940 LOC104806181 LOC104802307 LOC104807584 LOC104800877 LOC104814125 LOC104824930 LOC104809452 LOC104825167 LOC104815902 LOC104813518 LOC104816964 LOC104824308 LOC104818512 LOC104807898 LOC104805243
LOC104802414 LOC104822945 LOC104807870 LOC104807226 LOC104809979 LOC104802160 LOC104822079 LOC104819789 LOC104821970 LOC104815779 LOC104803918 LOC104800815 LOC104827453 LOC104814098 LOC104812300 LOC104803431 LOC104822035 LOC104806237 LOC104814174 LOC104800602 LOC104813022 LOC104812216 LOC104817102 LOC104826883 LOC104804201
LOC104803676 LOC104798398 LOC104805155 LOC104808859 LOC104817979 LOC104799555 LOC104811203 LOC104814730 LOC104820499 LOC104817853 LOC104799438 LOC104802086 LOC104800811 LOC104803625 LOC104810348 LOC104822836 LOC104815865 LOC104815682 LOC104813564 LOC104807901 LOC104803203 LOC104807913 LOC104825097 LOC104816603 LOC104823656
LOC104818196 LOC104812150 LOC104825242 LOC104808518 LOC104812845 LOC104816605 LOC104825803 LOC104814916 LOC104805123 LOC104809006 LOC104826100 LOC104824299 LOC104798451 LOC104800914 LOC104802900 LOC104820375 LOC104798443 LOC104815011 LOC104826607 LOC104805780 LOC104799744 LOC104825347 LOC104808481 LOC104811170 LOC104811123
LOC104804295 LOC104815820 LOC104814691 LOC104822644 LOC104825166 LOC104819307 LOC104822136 LOC104821427 LOC104825129 LOC104823102 LOC104822217 LOC104804241 LOC104820514 LOC104812690 LOC104808223 LOC104808506 LOC104821699 LOC104812758 LOC104804847 LOC104805130 LOC104801853 LOC104812856 LOC104814145 LOC104823840 LOC104802534
LOC104801918 LOC104826371 LOC104821648 LOC104820218 LOC104809474 LOC104811820 LOC104812989 LOC104821987 LOC104807659 LOC104824705 LOC104815809 LOC104811215 LOC104818889 LOC104801495 LOC104821103 LOC104815272 LOC104815610 LOC104817689 LOC104807676 LOC104821297 LOC104801134 LOC104813197 LOC104802561 LOC104823190 LOC104823432
LOC104810026 LOC104825717 LOC104825130 LOC104827002 LOC104825706 LOC104799652 LOC104806010 LOC104826411 LOC104822436 LOC104819861 LOC104805496 LOC104806493 LOC104816585 LOC104827274 LOC104813474 LOC104812281 LOC104807722 LOC104806049 LOC104810896 LOC104800372 LOC104816383 LOC104821341 LOC104818585 LOC104800968 LOC104824106
LOC104803779 LOC104827384 LOC104817288 LOC104798681 LOC104803360 LOC104810358 LOC104821066 LOC104799906 LOC104819870 LOC104817835 LOC104823060 LOC104809304 LOC104799401 LOC104816184 LOC104825101 LOC104823509 LOC104799725 LOC104802316 LOC104800601 LOC104810000 LOC104822143 LOC104817957 LOC104822936 LOC104810602 LOC104826670
LOC104813339 LOC104814421 LOC104812134 LOC104814350 LOC104817648 LOC104824193 LOC104805023 LOC104814058 LOC104807132 LOC104805551 LOC104805522 LOC104801619 LOC104822671 LOC104821787 LOC104803055 LOC104822038 LOC104820572 LOC104815968 LOC104805825 LOC104802612 LOC104817544 LOC104803414 LOC104803801 LOC104802574 LOC104814499
LOC104817245 LOC104805480 LOC104802804 LOC104807411 LOC104802794 LOC104815063 LOC104800528 LOC104827569 LOC104807110 LOC104819615 LOC104824459 LOC104823248 LOC104820060 LOC104812753 LOC104822931 LOC104816791 LOC104823792 LOC104811702 LOC104802623 LOC104823024 LOC104816289 LOC104801519 LOC104807807 LOC104802479 LOC104817654
LOC104802214 LOC104826356 LOC104798941 LOC104815458 LOC104814075 LOC104814278 LOC104805385 LOC104825338 LOC104823754 LOC104827541 LOC104820922 LOC104799376 LOC104816244 LOC104806000 LOC104805760 LOC104804639 LOC104804040 LOC104819939 LOC104809890 LOC104820446 LOC104807161 LOC104822389 LOC104805008 LOC104806304 LOC104815442
LOC104817039 LOC104826406 LOC104798372 LOC104816508 LOC104803866 LOC104826866 LOC104805199 LOC104804787 LOC104801223 LOC104799628 LOC104800795 LOC104806414 LOC104808611 LOC104806565 LOC104819883 LOC104818126 LOC104825122 LOC104810641 LOC104819860 LOC104811777 LOC104819419 LOC104808260 LOC104813895 LOC104821239 LOC104826018
LOC104816293 LOC104826523 LOC104815428 LOC104801277 LOC104798961 LOC104809384 LOC104824921 LOC104798703 LOC104827687 LOC104819429 LOC104807077 LOC104809000 LOC104822191 LOC104808504 LOC104825124 LOC104802180 LOC104801159 LOC104806974 LOC104816783 LOC104799775 LOC104807893 LOC104817467 LOC104802646 LOC104809686 LOC104804657
LOC104817013 LOC104813188 LOC104801697 LOC104820761 LOC104813807 LOC104820991 LOC104816448 LOC104826293 LOC104820305 LOC104805275 LOC104823703 LOC104798349 LOC104815105 LOC104825642 LOC104810238 LOC104818439 LOC104809213 LOC104801688 LOC104816274 LOC104809016 LOC104818467 LOC104825362 LOC104826907 LOC104804238 LOC104812988
LOC104812123 LOC104808313 LOC104817574 LOC104809358 LOC104819780 LOC104826380 LOC104799741 LOC104819518 LOC104820139 LOC104823293 LOC104817958 LOC104804755 LOC104822721 LOC104820336 LOC104813033 LOC104819544 LOC104799529 LOC104816395 LOC104826425 LOC104823470 LOC104798630 LOC104825989 LOC104800665 LOC104814386 LOC104807569
LOC104813757 LOC104803185 LOC104813626 LOC104815193 LOC104811102 LOC104818643 LOC104804693 LOC104817494 LOC104804891 LOC104822726 LOC104825329 LOC104809206 LOC104818944 LOC104826443 LOC104803245 LOC104824986 LOC104803143 LOC104824889 LOC104808222 LOC104812230 LOC104824215 LOC104813932 LOC104801385 LOC104811389 LOC104826322
LOC104811601 LOC104822703 LOC104823194 LOC104810271 LOC104824585 LOC104804132 LOC104816758 LOC104814697 LOC104822025 LOC104814287 LOC104811358 LOC104804285 LOC104815375 LOC104801938 LOC104800881 LOC104807589 LOC104821188 LOC104813614 LOC104805959 LOC104810126 LOC104825965 LOC104808538 LOC104824188 LOC104815544 LOC104800879
LOC104810373 LOC104811072 LOC104822906 LOC104825973 LOC104825791 LOC104826313 LOC104808075 LOC104821661 LOC104825663 LOC104811408 LOC104823252 LOC104826614 LOC104805891 LOC104817149 LOC104813394 LOC104802972 LOC104801391 LOC104819767 LOC104826056 LOC104806870 LOC104825019 LOC104812617 LOC104810157 LOC104816085 LOC104799574
LOC104824501 LOC104806789 LOC104815331 LOC104805820 LOC104818670 LOC104816515 LOC104822873 LOC104801165 LOC104811491 LOC104826020 LOC104807751 LOC104818485 LOC104804126 LOC104809702 LOC104814497 LOC104821531 LOC104817074 LOC104803813 LOC104825240 LOC104810405 LOC104819529 LOC104802258 LOC104827349 LOC104811342 LOC104823322
LOC104808296 LOC104817559 LOC104810569 LOC104826816 LOC104810707 LOC104814128 LOC104810276 LOC104813473 LOC104813310 LOC104817840 LOC104827452 LOC104804141 LOC104813206 LOC104803367 LOC104810076 LOC104801506 LOC104798566 LOC104810254 LOC104817646 LOC104814766 TRNAL-CAG LOC104816604 LOC104824693 LOC104800454 LOC104805854
LOC104810580 LOC104823232 LOC104819328 LOC104826196 LOC104798360 LOC104810193 LOC104799131 LOC104809561 LOC104814033 LOC104814725 LOC104818403 LOC104825029 LOC104798873 LOC104827410 LOC104804658 LOC104800434 LOC104817402 LOC104824935 LOC104824357 LOC104799742 LOC104820367 LOC104811144 LOC104813893 LOC104807078 LOC104820313
LOC104806052 LOC104798978 LOC104827745 LOC104805516 LOC104815541 LOC104826962 LOC104825756 LOC104799344 LOC104798818 LOC104814935 LOC104825301 LOC104810571 LOC104807432 LOC104817881 LOC104818440 LOC104812592 LOC104806211 LOC104807416 LOC104801714 LOC104822909 LOC104812241 LOC104813096 LOC104799734 LOC104806352 LOC104821570
LOC104808890 LOC104809644 LOC104803151 LOC104826467 LOC104806915 LOC104808992 LOC104820088 LOC104827103 LOC104807364 LOC104808854 LOC104799456 LOC104803942 LOC104810935 LOC104826814 LOC104800194 LOC104812373 LOC104814716 LOC104811514 LOC104814106 LOC104809639 LOC104823050 LOC104819973 LOC104808013 LOC104800531 LOC104827067
LOC104816980 LOC104817030 LOC104812227 LOC104808721 LOC104803085 LOC104812561 LOC104812903 LOC104806990 LOC104810377 LOC104801144 TRNAA-UGC LOC104810532 LOC104826341 LOC104820853 LOC104799729 LOC104803402 LOC104803862 LOC104827186 LOC104824670 LOC104825038 LOC104808806 LOC104807528 LOC104809155 LOC104810050 LOC104818992
LOC104805305 LOC104820013 LOC104824885 LOC104804974 LOC104817743 LOC104815767 LOC104814844 LOC104825523 LOC104808061 LOC104803267 LOC104824774 LOC104824154 LOC104811403 LOC104819545 LOC104799224 LOC104807108 LOC104815419 LOC104812968 LOC104818779 LOC104800319 LOC104798508 LOC104807191 LOC104803315 LOC104827521 LOC104805251
LOC104811775 LOC104820207 LOC104813219 LOC104800108 LOC104808785 LOC104808378 LOC104821117 LOC104819745 LOC104818351 LOC104802622 LOC104813106 LOC104824615 LOC104808521 LOC104807158 LOC104820209 LOC104805828 LOC104805464 LOC104819387 LOC104814955 LOC104810256 LOC104799436 LOC104821737 LOC104821960 LOC104814005 LOC104800832
LOC104800817 LOC104816027 LOC104804174 LOC104803115 LOC104826940 LOC104821913 LOC104826013 LOC104824270 LOC104815867 LOC104805626 LOC104803307 LOC104823297 LOC104823265 LOC104808420 LOC104812927 LOC104812736 LOC104822760 LOC104821693 LOC104812580 LOC104815939 LOC104826850 LOC104808971 LOC104811362 LOC104799288 LOC104814368
LOC104812096 LOC104810705 LOC104823654 LOC104802910 LOC104818689 LOC104821740 LOC104805332 LOC104811658 LOC104823253 LOC104823149 LOC104810881 LOC104817340 LOC104813047 LOC104821971 LOC104802896 LOC104799764 LOC104824843 LOC104825390 LOC104823880 LOC104811404 LOC104820181 LOC104816576 LOC104806710 LOC104822278 LOC104808517

Regulon: LOC104800122 targets
Product: transcription factor IIIA
